Organism: Nocardioides gansuensis. Proteins placed by automatic annotation (unreviewed entries).

Member: trehalose-phosphatase (EC 3.1.3.12). Genes: otsB (DDE18_03090, A0A2T8FFX8)
  alpha,alpha-trehalose 6-phosphate + H2O = alpha,alpha-trehalose + phosphate [RHEA:23420]

Pathway: trehalose biosynthesis (glycan biosynthesis) in Nocardioides gansuensis.
